Pectin degradation in Hymenobacter roseosalivarius DSM 11622

Class: Glycan metabolism. Proteins placed by automatic annotation (unreviewed entries).

Sub-pathway: 2-dehydro-3-deoxy-D-gluconate from pectin
Step 4 of 5: 5-dehydro-4-deoxy-D-glucuronate isomerase (EC 5.3.1.17). Genes: kduI (SAMN00120144_3998, A0A1W1UJ09)
  5-dehydro-4-deoxy-D-glucuronate = 3-deoxy-D-glycero-2,5-hexodiulosonate [RHEA:23896]
